ZNF512: predicted functional interactions
Reactome functional interaction network. Organism: Homo sapiens.

- ZNF512 has a predicted functional interaction (classifier score) with CHD3 (0.91), CNBP (0.91), ETV3 (0.91), FEV (0.91), GLI4 (0.92), HMGN5 (0.91), KLF12 (0.93), KLF16 (0.91), REXO4 (0.91), THAP7 (0.91), TLX2 (0.91), ZFP14 (0.89), ZNF141 (0.89), ZNF169 (0.91), ZNF182 (0.89), ZNF226 (0.89), ZNF23 (0.89), ZNF248 (0.89), ZNF273 (0.96), ZNF28 (0.89), ZNF333 (0.88), ZNF347 (0.88), ZNF431 (0.93), ZNF445 (0.89), ZNF467 (0.96), ZNF485 (0.96), ZNF506 (0.91), ZNF546 (0.89), ZNF558 (0.88), ZNF599 (0.90), ZNF605 (0.89), ZNF606 (0.89), ZNF665 (0.89), ZNF780B (0.93), ZNF785 (0.90), ZNF793 (0.90), ZNF84 (0.90), ZNF875 (0.89).